# Photosynthesis > calvin cycle > NADPH-dependent malate dehydrogenase

Organism: Cenchrus purpureus
Source: MapMan bin assignment (PLAZA 5.0)

Genes assigned to this bin (3):
- GWHGAORA037326
- GWHGAORA012374
- GWHGAORA047552

Identifier: 1.2.12
Parent bin: Photosynthesis > calvin cycle
